MapMan bin: Protein biosynthesis > aminoacyl-tRNA synthetase activities > asparagine-tRNA ligase
Species: Selaginella moellendorffii
Database: MapMan bin assignment (PLAZA 5.0)
Identifier: 17.2.3
Parent bin: Protein biosynthesis > aminoacyl-tRNA synthetase activities

Genes assigned to this bin (2):
- SMO116G0372
- SMO165G0027
